Pyridoxal 5'-phosphate salvage in Gossypium barbadense

Class: Cofactor metabolism. Proteins placed by automatic annotation (unreviewed entries).

Sub-pathway: pyridoxal 5'-phosphate from pyridoxamine 5'-phosphate
Step 1 of 1: NAD(P)H-hydrate epimerase (EC 5.1.99.6). Genes: ES319_D05G280000v1 (A0A5J5RJR7), ES319_A05G277300v1 (A0A5J5VV62)
  (6R)-NADPHX = (6S)-NADPHX [RHEA:32227]
  (6R)-NADHX = (6S)-NADHX [RHEA:32215]

Not placed at a step:
Other members. Genes: ES319_D07G152400v1 (A0A5J5QXZ7), ES319_A07G148800v1 (A0A5J5V3U4)
